(R)-mevalonate degradation in Acholeplasma hippikon

Class: Metabolic intermediate metabolism. Proteins placed by automatic annotation (unreviewed entries).

Sub-pathway: (S)-3-hydroxy-3-methylglutaryl-CoA from (R)-mevalonate
Step 1 of 1: hydroxymethylglutaryl-CoA reductase (EC 1.1.1.88). Genes: mvaA (NCTC10172_00895, A0A449BK93)
  (R)-mevalonate + 2 NAD(+) + CoA = (3S)-3-hydroxy-3-methylglutaryl-CoA + 2 NADH + 2 H(+) [RHEA:14833]
